L-histidine biosynthesis in Dankookia rubra

Class: Amino-acid biosynthesis. Proteins placed by automatic annotation (unreviewed entries).

Sub-pathway: L-histidine from 5-phospho-alpha-D-ribose 1-diphosphate
Step 1 of 9: ATP phosphoribosyltransferase (EC 2.4.2.17). Genes: hisG (E2C06_08090, A0A4R5QKC2)
  1-(5-phospho-beta-D-ribosyl)-ATP + diphosphate = 5-phospho-alpha-D-ribose 1-diphosphate + ATP [RHEA:18473]
Step 2 of 9: phosphoribosyl-ATP diphosphatase (EC 3.6.1.31). Genes: hisE (E2C06_13630, A0A4R5QHJ2)
  1-(5-phospho-beta-D-ribosyl)-ATP + H2O = 1-(5-phospho-beta-D-ribosyl)-5'-AMP + diphosphate + H(+) [RHEA:22828]
Step 3 of 9: phosphoribosyl-AMP cyclohydrolase (EC 3.5.4.19); phosphoribosyl-ATP diphosphatase (EC 3.6.1.31). Genes: hisI (E2C06_03030, A0A4R5QNC7)
  1-(5-phospho-beta-D-ribosyl)-5'-AMP + H2O = 1-(5-phospho-beta-D-ribosyl)-5-[(5-phospho-beta-D-ribosylamino)methylideneamino]imidazole-4-carboxamide [RHEA:20049]
  1-(5-phospho-beta-D-ribosyl)-ATP + H2O = 1-(5-phospho-beta-D-ribosyl)-5'-AMP + diphosphate + H(+) [RHEA:22828]
Step 4 of 9: 1-(5-phosphoribosyl)-5-[(5-phosphoribosylamino)methylideneamino]imidazole-4-carboxamide isomerase (EC 5.3.1.16). Genes: hisA (E2C06_13650, A0A4R5QHB7)
  1-(5-phospho-beta-D-ribosyl)-5-[(5-phospho-beta-D-ribosylamino)methylideneamino]imidazole-4-carboxamide = 5-[(5-phospho-1-deoxy-D-ribulos-1-ylimino)methylamino]-1-(5-phospho-beta-D-ribosyl)imidazole-4-carboxamide [RHEA:15469]
Step 5 of 9: imidazole glycerol-phosphate synthase (EC 4.3.2.10). Genes: hisF (E2C06_13635, A0A4R5QGY6)
  5-[(5-phospho-1-deoxy-D-ribulos-1-ylimino)methylamino]-1-(5-phospho-beta-D-ribosyl)imidazole-4-carboxamide + L-glutamine = D-erythro-1-(imidazol-4-yl)glycerol 3-phosphate + 5-amino-1-(5-phospho-beta-D-ribosyl)imidazole-4-carboxamide + L-glutamate + H(+) [RHEA:24793]
Step 5 of 9: imidazole glycerol-phosphate synthase (EC 4.3.2.10); glutaminase (EC 3.5.1.2). Genes: hisH (E2C06_13660, A0A4R5QGD9)
  5-[(5-phospho-1-deoxy-D-ribulos-1-ylimino)methylamino]-1-(5-phospho-beta-D-ribosyl)imidazole-4-carboxamide + L-glutamine = D-erythro-1-(imidazol-4-yl)glycerol 3-phosphate + 5-amino-1-(5-phospho-beta-D-ribosyl)imidazole-4-carboxamide + L-glutamate + H(+) [RHEA:24793]
  L-glutamine + H2O = L-glutamate + NH4(+) [RHEA:15889]
Step 6 of 9: imidazoleglycerol-phosphate dehydratase (EC 4.2.1.19). Genes: hisB (E2C06_13670, A0A4V3AA71)
  D-erythro-1-(imidazol-4-yl)glycerol 3-phosphate = 3-(imidazol-4-yl)-2-oxopropyl phosphate + H2O [RHEA:11040]
Step 7 of 9: histidinol-phosphate transaminase (EC 2.6.1.9). Genes: hisC (E2C06_29215, A0A4R5Q8V4)
  L-histidinol phosphate + 2-oxoglutarate = 3-(imidazol-4-yl)-2-oxopropyl phosphate + L-glutamate [RHEA:23744]
Step 8 of 9: histidinol-phosphatase (EC 3.1.3.15). Genes: hisN (E2C06_06415, A0A4R5QKU4)
  L-histidinol phosphate + H2O = L-histidinol + phosphate [RHEA:14465]
Step 9 of 9: histidinol dehydrogenase (EC 1.1.1.23). Genes: hisD (E2C06_08085, A0A4R5QKV9)
  L-histidinol + 2 NAD(+) + H2O = L-histidine + 2 NADH + 3 H(+) [RHEA:20641]

Not placed at a step:
Other members. Genes: hisZ (E2C06_00860, A0A4R5QPF0)
